5-methoxycarbonylmethyl-2-thiouridine-tRNA biosynthesis in Chinchilla lanigera

Class: tRNA modification. Proteins placed by automatic annotation (unreviewed entries).

Member: molybdopterin-synthase adenylyltransferase (EC 2.7.7.80); molybdopterin synthase sulfurtransferase (EC 2.8.1.11). Genes: MOCS3 (A0A8C2W6Q7)
  [molybdopterin-synthase sulfur-carrier protein]-C-terminal Gly-Gly + ATP + H(+) = [molybdopterin-synthase sulfur-carrier protein]-C-terminal Gly-Gly-AMP + diphosphate [RHEA:43616]
  [molybdopterin-synthase sulfur-carrier protein]-C-terminal Gly-Gly-AMP + S-sulfanyl-L-cysteinyl-[cysteine desulfurase] + AH2 = [molybdopterin-synthase sulfur-carrier protein]-C-terminal-Gly-aminoethanethioate + L-cysteinyl-[cysteine desulfurase] + A + AMP + 2 H(+) [RHEA:48612]
Member: tRNA carboxymethyluridine synthase (EC 2.3.1.311). Genes: ELP3 (A0A8C2W768)
  uridine(34) in tRNA + acetyl-CoA + S-adenosyl-L-methionine + H2O = 5-(carboxymethyl)uridine(34) in tRNA + 5'-deoxyadenosine + L-methionine + CoA + 2 H(+) [RHEA:61020]
Other members. Genes: Ctu2 (A0A8C2UJZ9), ELP2 (A0A8C2VMQ9), ELP5 (A0A8C2W0Q2), ELP6 (A0A8C2W2R7), ELP1 (A0A8C2W3G3), LOC102030144 (A0A8C2YHY8), ELP4 (A0A8C2YIR8), URM1 (A0A8C2YJ51)
